L-leucine biosynthesis in Anoxybacteroides voinovskiense

Class: Amino-acid biosynthesis. Proteins placed by automatic annotation (unreviewed entries).

Sub-pathway: L-leucine from 3-methyl-2-oxobutanoate
Step 1 of 4: 2-isopropylmalate synthase (EC 2.3.3.13). Genes: leuA (GGR02_000940, A0A840DUI0)
  3-methyl-2-oxobutanoate + acetyl-CoA + H2O = (2S)-2-isopropylmalate + CoA + H(+) [RHEA:21524]
Step 2 of 4: 3-isopropylmalate dehydratase (EC 4.2.1.33). Genes: leuC (GGR02_000942, A0A840DIP4), leuD (GGR02_000943, A0A840DNW0)
  (2R,3S)-3-isopropylmalate = (2S)-2-isopropylmalate [RHEA:32287]
Step 3 of 4: 3-isopropylmalate dehydrogenase (EC 1.1.1.85). Genes: leuB (GGR02_000941, A0A840DK28)
  (2R,3S)-3-isopropylmalate + NAD(+) = 4-methyl-2-oxopentanoate + CO2 + NADH [RHEA:32271]
Step 4 of 4: branched-chain-amino-acid transaminase (EC 2.6.1.42). Genes: ilvE (GGR02_000936, A0A840DNG3)
  L-leucine + 2-oxoglutarate = 4-methyl-2-oxopentanoate + L-glutamate [RHEA:18321]
  L-valine + 2-oxoglutarate = 3-methyl-2-oxobutanoate + L-glutamate [RHEA:24813]
  L-isoleucine + 2-oxoglutarate = (S)-3-methyl-2-oxopentanoate + L-glutamate [RHEA:24801]
